Glycerol fermentation in Ceratocystis fimbriata CBS 114723

Class: Polyol metabolism. Proteins placed by automatic annotation (unreviewed entries).

Sub-pathway: glycerone phosphate from glycerol (oxidative route)
Step 2 of 2: glycerone kinase (EC 2.7.1.29); triokinase (EC 2.7.1.28). Genes: dak1 (CFIMG_006591RA, A0A2C5WX94)
  dihydroxyacetone + ATP = dihydroxyacetone phosphate + ADP + H(+) [RHEA:15773]
  D-glyceraldehyde + ATP = D-glyceraldehyde 3-phosphate + ADP + H(+) [RHEA:13941]
